Gluconeogenesis in Saccharolobus shibatae

Class: Carbohydrate biosynthesis. Proteins placed by automatic annotation (unreviewed entries).

Member: phosphoenolpyruvate carboxykinase (GTP) (EC 4.1.1.32). Genes: pckG (J5U22_01367, A0A8F5C0R9)
  oxaloacetate + GTP = phosphoenolpyruvate + GDP + CO2 [RHEA:10388]
Member: fructose-bisphosphatase (EC 3.1.3.11); fructose-bisphosphate aldolase (EC 4.1.2.13). Genes: fbp (J5U22_03133, A0A8F5H2R2)
  beta-D-fructose 1,6-bisphosphate + H2O = beta-D-fructose 6-phosphate + phosphate [RHEA:11064]
  beta-D-fructose 1,6-bisphosphate = D-glyceraldehyde 3-phosphate + dihydroxyacetone phosphate [RHEA:14729]
Member: triose-phosphate isomerase (EC 5.3.1.1). Genes: tpiA (J5U22_00920, A0A8F5BZL6)
  D-glyceraldehyde 3-phosphate = dihydroxyacetone phosphate [RHEA:18585]
